One subsystem of 67826.48 (emmamglass/ProbioticsAndWomensHealth), a genome-scale metabolic model of Citrobacter sedlakii: 35 reactions and 47 genes.
The model file names no subsystems; reactions are grouped by the subsystem or pathway that their identifiers have in BiGG, VMH, KEGG or MetaCyc, so a group may be only a fragment of its pathway.
Gene identifiers with a prefix, such as lagg:B0E33_10030, appear to be sequence matches in KEGG and can belong to other species.

- 4-Guanidinobutanamide + H2O => 4-Guanidinobutanoate + NH3 in the cytosol. 4-Guanidinobutanamide amidohydrolase (EC 3.5.1.4), encoded by lagg:B0E33_10030 or vei:Veis_0353.
- Creatinine + H2O + H+ <=> N-Methylhydantoin + NH3 in the cytosol. Creatinine iminohydrolase (EC 3.5.4.1, 3.5.4.21), encoded by ecli:ECNIH5_19525.
- Allophanate + H2O + 3 H+ => 2 CO2 + 2 NH3 in the cytosol. Urea-1-carboxylate amidohydrolase (EC 3.5.1.54), encoded by rle:pRL100433 or ndp:E2C04_14660 or acb:A1S_1269.
- (2S,4R)-2-amino-4-hydroxypentanedioate + 2-Oxoglutarate <=> (2R)-2-hydroxy-4-oxopentanedioate + L-Glutamate in the cytosol. L-erythro-4-Hydroxyglutamate:2-oxoglutarate aminotransferase (EC 2.6.1.1, 2.6.1.23), encoded by pmut:DPM13_18890 or cro:ROD_09971.
- ATP + L-Glutamate <=> L-Glutamyl 5-phosphate + ADP in the cytosol. ATP-L-glutamate 5-phosphotransferase (EC 2.7.2.11), encoded by caf:AL524_21300.
- NADPH + H+ + L-Glutamyl 5-phosphate => L-Glutamate5-semialdehyde + NADP + Phosphate in the cytosol. Glutamate-5-Semialdehyde Dehydrogenase, Glyoxysome (EC 1.2.1.41), encoded by cama:F384_01250.
- H2O + NAD + L-Glutamate5-semialdehyde <=> NADH + L-Glutamate + 2 H+ in the cytosol. L-Glutamate 5-semialdehyde:NAD+ oxidoreductase (EC 1.2.1.88, 1.5.1.12), encoded by cfar:CI104_10175.
- Acetyl-CoA + L-Glutamate => CoA + H+ + N-Acetyl-L-glutamate in the cytosol. Amino-Acid N-Acetyltransferase (EC 2.3.1.1), encoded by spri:SPRI_3396 or caf:AL524_07695 or sua:Saut_1144 or dsy:DSY1415 or nth:Nther_2394.
- N-Acetyl-L-glutamate + ATP <=> n-acetylglutamyl-phosphate + ADP in the cytosol. ACETYLGLUTKIN-RXN (EC 2.7.2.8), encoded by lef:LJPFL01_4147.
- NADPH + H+ + n-acetylglutamyl-phosphate <=> 2-Acetamido-5-oxopentanoate + NADP + Phosphate in the cytosol. N-Acetyl-G-Glutamyl-Phosphate Reductase, Irreversible, Mitochondrial (EC 1.2.1.38), encoded by caf:AL524_04525.
- 2-Oxoglutarate + N-Acetylornithine <=> L-Glutamate + 2-Acetamido-5-oxopentanoate in the cytosol. 2-N-acetyl-L-ornithine:2-oxoglutarate 5-aminotransferase (EC 2.6.1.11), encoded by caf:AL524_01000.
- N2-Succinyl-L-ornithine + 2-Oxoglutarate <=> N-Succinyl-L-glutamate 5-semialdehyde + L-Glutamate in the cytosol. N2-Succinyl-L-Ornithine:2-Oxoglutarate 5-Aminotransferase (EC 2.6.1.13, 2.6.1.81), encoded by caf:AL524_16405.
- N-Succinyl-L-glutamate + H2O <=> L-Glutamate + Succinate in the cytosol. N-Succinyl-L-Glutamate Amidohydrolase (EC 3.5.1.96), encoded by cro:ROD_13131.
- 2-Oxoglutarate + Putrescine <=> L-Glutamate + 4-Aminobutanal in the cytosol. putrescine:2-oxoglutarate aminotransferase (EC 2.6.1.29, 2.6.1.82), encoded by cif:AL515_20310.
- 4-Aminobutanal + H2O + NAD <=> GABA + NADH + 2 H+ in the cytosol. 1-pyrroline dehydrogenase (EC 1.2.1.-, 1.2.1.19, 1.2.1.3), encoded by caf:AL524_14890.
- H2O + NAD + N-Succinyl-L-glutamate 5-semialdehyde <=> NADH + 2 H+ + N-Succinyl-L-glutamate in the cytosol. N-Succinyl-L-Glutamate 5-Semialdehyde:Nad+ Oxidoreductase (EC 1.2.1.-, 1.2.1.71), encoded by cfar:CI104_11790.
- L-Arginine + Succinyl-CoA => N2-Succinyl-L-arginine + CoA + H+ in the cytosol. Succinyl-Coa:L-Arginine N2-Succinyltransferase (EC 2.3.1.109), encoded by cbra:A6J81_02670.
- 2 H2O + 2 H+ + N2-Succinyl-L-arginine => CO2 + 2 NH3 + N2-Succinyl-L-ornithine in the cytosol. N2-Succinyl-L-Arginine Iminohydrolase (Decarboxylating) (EC 2.6.1.69, 3.5.3.23), encoded by cama:F384_05930.
- trans-4-Hydroxy-L-proline + NAD <=> 3-Hydroxy-L-1-pyrroline-5-carboxylate + NADH + 2 H+ in the cytosol. HPROa (EC 1.5.1.2), encoded by cro:ROD_04301 or aka:TKWG_11425 or fpla:A4U99_07255 or srw:TUE45_01401.
- NADP + trans-4-Hydroxy-L-proline <=> NADPH + 2 H+ + 3-Hydroxy-L-1-pyrroline-5-carboxylate in the cytosol. L-hydroxyproline dehydrogenase (NADP) (EC 1.5.1.2), encoded by cro:ROD_04301 or aka:TKWG_11425 or fpla:A4U99_07255 or srw:TUE45_01401.
- L-Arginine + H+ <=> CO2 + Agmatine in the cytosol. ARGDC (EC 4.1.1.19), encoded by cir:C2U53_12190 or caf:AL524_22675.
- Agmatine + H2O => Urea + Putrescine in the cytosol. Agmatinase (EC 3.5.3.11), encoded by enc:ECL_04268.
- Acetyl-CoA + Putrescine => N-Acetylputrescine + CoA + H+ in the cytosol. Acetyl-Coa:Putrescine N-Acetyltransferase (EC 2.3.1.57), encoded by nac:AQV86_03820 or hdl:HALDL1_16270 or cro:ROD_14791 or sje:AAV35_000985.
- H2O + O2 + N-Acetylputrescine => N4-Acetylaminobutanal + NH3 + H2O2 in the cytosol. N-Acetylputrescine:oxygen (EC 1.4.3.4), encoded by sen:SACE_4854.
- N-Acetyl-L-citrulline + H2O <=> Acetate + Citrulline in the cytosol. N-acetyl-L-citrulline amidohydrolase (EC 3.5.1.16), encoded by lax:APT61_00670.
- N-Acetylornithine + H2O <=> Acetate + Ornithine in the cytosol. 2-N-acetyl-L-ornithine amidohydrolase (EC 3.5.1.14, 3.5.1.16), encoded by lax:APT61_00670.
- Ornithine + H+ => Putrescine + CO2 in the cytosol. Ornithine Decarboxylase (EC 4.1.1.17), encoded by cro:ROD_06991 or cro:ROD_50221.
- Ornithine + Carbamoylphosphate => Citrulline + Phosphate + H+ in the cytosol. Carbamoyl-phosphate:L-ornithine carbamoyltransferase (EC 2.1.3.3), encoded by cro:ROD_33201 or caf:AL524_06280.
- Ornithine => L-Proline + NH3 in the cytosol. L-Ornithine Ammonia-Lyase (Cyclizing; L-Proline-Forming) (EC 4.3.1.12), encoded by car:cauri_1343.
- L-Proline + NADP <=> 1-Pyrroline-5-carboxylate + NADPH + 2 H+ in the cytosol. 1-pyrroline-5-carboxylate reductase (EC 1.5.1.2), encoded by cro:ROD_04301 or aka:TKWG_11425 or fpla:A4U99_07255 or srw:TUE45_01401.
- NAD + L-Proline <=> NADH + 2 H+ + 1-Pyrroline-5-carboxylate in the cytosol. 1-pyrroline-5-carboxylate reductase (EC 1.5.1.2), encoded by cro:ROD_04301 or aka:TKWG_11425 or fpla:A4U99_07255 or srw:TUE45_01401.
- L-Proline => D-Proline in the cytosol. Proline Racemase (EC 5.1.1.4), encoded by hdi:HDIA_0807.
- gamma-L-Glutamylputrescine + H2O + O2 => gamma-glutamyl-gamma-butyraldehyde + NH3 + H2O2 in the cytosol. rxn05124 (EC 1.4.3.-, 1.4.3.M3), encoded by bac:BamMC406_5161.
- H2O + L-Arginine => NH3 + Citrulline in the cytosol. ARGININE-DEIMINASE-RXN (EC 3.5.3.6), encoded by caf:AL524_06290.
- 4-Hydroxy-L-glutamate + NADH + 2 H+ <=> L-4-Hydroxyglutamatesemialdehyde + H2O + NAD in the cytosol. L-erythro-4-Hydroxyglutamate:NAD+ oxidoreductase (EC 1.5.1.12, 1.5.99.8), encoded by cfar:CI104_10175.

Subsystem: Arginine and proline metabolism